DTTP biosynthesis in Ulvibacterium marinum

Class: Pyrimidine metabolism. Proteins placed by automatic annotation (unreviewed entries).

Member: thymidylate synthase (EC 2.1.1.45). Genes: thyA (D7Z94_20630, A0A3B0BZF5)
  dUMP + (6R)-5,10-methylene-5,6,7,8-tetrahydrofolate = 7,8-dihydrofolate + dTMP [RHEA:12104]
